L-homocysteine biosynthesis in Ilumatobacter fluminis

Class: Amino-acid biosynthesis. Proteins placed by automatic annotation (unreviewed entries).

Sub-pathway: L-homocysteine from S-adenosyl-L-homocysteine
Step 1 of 1: adenosylhomocysteinase (EC 3.13.2.1). Genes: ahcY (BDK89_3024, A0A4R7I407)
  S-adenosyl-L-homocysteine + H2O = L-homocysteine + adenosine [RHEA:21708]
